Protein export - Pseudomonas promysalinigenes
KEGG pathway pprg03060
Organism: Pseudomonas promysalinigenes (Prokaryotes > Bacteria > other Gammaproteobacteria > Pseudomonas)
The steps and any description are KEGG's general ones. This genome's genes are matched to them by orthology.
Only part of this genome's gene assignments is listed here.
Class: Genetic Information Processing > Folding, sorting and degradation

[Genes]
* ffs (HU725_015495): signal recognition particle 4.5S RNA [K01983]
* ffs (HU725_015525): signal recognition particle 4.5S RNA [K01983]
* secA (HU725_004365): preprotein translocase subunit SecA [K03070; EC 7.4.2.8]
* secB (HU725_021300): protein-export chaperone SecB [K03071]
* secD (HU725_018795): protein translocase subunit SecD [K03072]
* secE (HU725_002230): preprotein translocase subunit SecE [K03073]
* secF (HU725_018790): protein translocase subunit SecF [K03074]
* secG (HU725_003325): preprotein translocase subunit SecG [K03075]
* secY (HU725_002395): preprotein translocase subunit SecY [K03076]
* lepB (HU725_004960): signal peptidase I [K03100; EC 3.4.21.89]
* lspA (HU725_019815): signal peptidase II [K03101; EC 3.4.23.36]
* ffh (HU725_017950): signal recognition particle protein [K03106; EC 3.6.5.4]
* ftsY (HU725_021590): signal recognition particle-docking protein FtsY [K03110]
* HU725_021100: twin-arginine translocase TatA/TatE family subunit [K03116]
* tatB (HU725_021105): Sec-independent protein translocase protein TatB [K03117]
* tatC (HU725_021110): twin-arginine translocase subunit TatC [K03118]
* yajC (HU725_018800): preprotein translocase subunit YajC [K03210]
* yidC (HU725_022845): membrane protein insertase YidC [K03217]
